Formation of ATP by chemiosmotic coupling

Organism: Mus musculus
Source: Reactome R-MMU-163210; GO: proton motive force-driven mitochondrial ATP synthesis (GO:0042776)

Inferred computationally, by protein orthology, from the curated human pathway; names of forms and residue numbers follow that pathway's proteins.

Evidence (PubMed): 4517936, 37244256, 35330152, 38396915, 21874297

Part of: Aerobic respiration and respiratory electron transport

Steps in order, forming a cycle whose starting point here is arbitrary:

1. Enzyme-bound ATP is released
Inputs: ATPase:ATP [mitochondrial inner membrane] + 3 H+ [mitochondrial intermembrane space]
Outputs: ATP [mitochondrial matrix] + 3 H+ [mitochondrial matrix] + F1Fo ATP synthase [mitochondrial inner membrane]
Enzyme or catalyst: ATPase:ATP [mitochondrial inner membrane], proton transmembrane transporter activity (active unit: F1Fo ATP synthase)
Where:
  ATPase:ATP = complex of ATP, F1Fo ATP synthase
  F1Fo ATP synthase = complex of ATP5S tetramer, ATPase CF(0), ATP5PO, ATPase CF(1)
  ATP5S tetramer = complex of 4 ATP5S (Dmac2l)
  ATPase CF(0) = complex of 8 ATP synthase subunit c, Atp5mj, ATP5PF, Mtatp6, ATP5MF, Mtatp8, ATP5ME, Atp5mk, ATP5PB, ATP5PD, ATP5MG
  ATP synthase subunit c = any of Atp5mc3(62-136), Atp5mc2, Atp5mc1
  ATPase CF(1) = complex of Atp5f1e, 3 Atp5f1b, 3 Atp5f1a, Atp5f1d, Atp5f1c
Evidence (PubMed): 4517936
Follows, from another pathway: NADH enters the respiratory chain at Complex I (in Respiratory electron transport); Electron transfer from ubiquinol to cytochrome c of complex III (in Respiratory electron transport); Electron transfer from reduced cytochrome c to molecular oxygen (in Respiratory electron transport)
Next: step 2
Leads on, in another pathway, to: ADP-ATP translocase maintains a high ADP:ATP ratio in the matrix (in Transport of nucleosides and free purine and pyrimidine bases across the plasma membrane)

2. ADP and Pi bind to ATPase
Inputs: ADP [mitochondrial matrix] + F1Fo ATP synthase [mitochondrial inner membrane] + Pi [mitochondrial matrix]
Outputs: ATPase:ADP:Pi [mitochondrial inner membrane]
Where:
  ATPase:ADP:Pi = complex of ADP, F1Fo ATP synthase, Pi
Evidence (PubMed): 4517936
Follows, from another pathway: ADP-ATP translocase maintains a high ADP:ATP ratio in the matrix (in Transport of nucleosides and free purine and pyrimidine bases across the plasma membrane)
Next: step 3

3. ATPase synthesizes ATP
Inputs: ATPase:ADP:Pi [mitochondrial inner membrane]
Outputs: ATPase:ATP [mitochondrial inner membrane] + H2O [mitochondrial matrix]
Enzyme or catalyst: ATPase:ADP:Pi [mitochondrial inner membrane], proton-transporting ATP synthase activity, rotational mechanism (active unit: F1Fo ATP synthase) (EC 7.1.2.2)
Evidence (PubMed): 4517936
Next: step 1

Members (20): ATP6, ATP8, Atp5f1a, Atp5f1b, Atp5f1c, Atp5f1d, Atp5f1e, Atp5mc1, Atp5mc2, Atp5mc3, Atp5me, Atp5mf, Atp5mg, Atp5mj, Atp5mk, Atp5pb, Atp5pd, Atp5pf, Atp5po, Dmac2l